Polyketide sugar unit biosynthesis in cyanobacterium UCYN-A
Subsystem of Path2Models BMID000000141476, a genome-scale metabolic model of cyanobacterium UCYN-A. It holds 1 reaction and 1 gene.
The model assigns no subsystems; reactions are grouped by the KEGG pathway of their KEGG reaction, so a group may be only a fragment of its pathway. Arrows are two-way because the pipeline did not curate directions.

reaction | equation | compartment | EC | gene rule | PMID
dTDPglucose 4,6-hydro-lyase | H2O + dTDP-4-dehydro-6-deoxy-alpha-D-glucose <-> dTDP-alpha-D-glucose | intracellular | 4.2.1.46 | UCYN_11760 | -